Organism: Asparagus officinalis
Source: MapMan bin assignment (PLAZA 5.0)

Subgroup 1 (2):
evm.TU.AsparagusV1_03.531.V1.1, evm.TU.AsparagusV1_08.1877.V1.1

Subgroup 2 (2):
evm.TU.AsparagusV1_07.331.V1.1 evm.TU.AsparagusV1_08.3454.V1.1

Subgroup 3 (1):
evm.TU.AsparagusV1_07.1518.V1.1

Subgroup 4 (1):
evm.TU.AsparagusV1_07.682.V1.1

MapMan bin: Cytoskeleton organisation > microfilament network > actin-membrane compartment interaction > NET-type actin-membrane nexus protein families
Identifier: 20.2.5.1
Parent bin: Cytoskeleton organisation > microfilament network > actin-membrane compartment interaction
Child terms with annotated genes: Cytoskeleton organisation > microfilament network > actin-membrane compartment interaction > NET-type actin-membrane nexus protein families > actin-binding protein (NET1) (2); Cytoskeleton organisation > microfilament network > actin-membrane compartment interaction > NET-type actin-membrane nexus protein families > actin-binding protein (NET2) (2); Cytoskeleton organisation > microfilament network > actin-membrane compartment interaction > NET-type actin-membrane nexus protein families > actin-binding protein (NET3) (1); Cytoskeleton organisation > microfilament network > actin-membrane compartment interaction > NET-type actin-membrane nexus protein families > actin-binding protein (NET4) (1)
